Gut microbiome atlas model msp_0764: Fatty acid biosynthesis
Organism: unclassified Alistipes (metagenomic species pangenome msp_0764)
47 reactions.
The model file names no subsystems; reactions are grouped by the subsystem or pathway that their identifiers have in BiGG, VMH, KEGG or MetaCyc, so a group may be only a fragment of its pathway.

1. Acetyl-CoA:carbon-dioxide ligase (ADP-forming) (rxn00533), EC 6.4.1.2
   ATP + Acetyl-CoA + H2CO3 <-> ADP + Phosphate + H+ + Malonyl-CoA  (cytosol)

2. malonyl-ACP:[acyl-carrier-protein] transferase (rxn05465), EC 2.3.1.0, 2.3.1.39, 2.3.1.85, 2.3.1.86
   Malonyl-CoA + ACP <-> CoA + Malonyl-acyl-carrierprotein-  (cytosol)

3. Octanoyl-[acyl-carrier protein]:malonyl-[acyl-carrier-protein] (rxn05343), EC 2.3.1.41, 2.3.1.85, 2.3.1.86, 2.3.1.179, 2.3.1.180
   H+ + Octanoyl-ACP + Malonyl-acyl-carrierprotein- -> CO2 + 3-oxodecanoyl-acp + ACP  (cytosol)

4. (3R)-3-Hydroxydecanoyl-[acyl-carrier-protein]:NADP+ oxidoreductase (rxn05338), EC 1.1.1.100, 2.3.1.85, 2.3.1.86
   NADPH + H+ + 3-oxodecanoyl-acp -> NADP + (R)-3-Hydroxydecanoyl-[acyl-carrier protein]  (cytosol)

5. (3R)-3-Hydroxybutanoyl-[acyl-carrier-protein] hydro-lyase (rxn05333), EC 2.3.1.85, 2.3.1.86, 4.2.1.58, 4.2.1.60, 4.2.1.61
   (R)-3-Hydroxydecanoyl-[acyl-carrier protein] <-> H2O + (2E)-Decenoyl-[acp]  (cytosol)

6. Decanoyl-[acyl-carrier protein]:malonyl-CoA (rxn05327), EC 1.3.1.9, 2.3.1.86
   NADH + H+ + (2E)-Decenoyl-[acp] -> NAD + Decanoyl-ACP  (cytosol)

7. Decanoyl-[acyl-carrier protein]:malonyl-[acyl-carrier-protein] (rxn05348), EC 2.3.1.41, 2.3.1.85, 2.3.1.86, 2.3.1.179, 2.3.1.180
   H+ + Decanoyl-ACP + Malonyl-acyl-carrierprotein- -> CO2 + 3-oxododecanoyl-acp + ACP  (cytosol)

8. (3R)-3-Hydroxydodecanoyl-[acyl-carrier-protein]:NADP+ oxidoreductase (rxn05340), EC 1.1.1.100, 2.3.1.85, 2.3.1.86
   NADPH + H+ + 3-oxododecanoyl-acp -> NADP + D-3-Hydroxydodecanoyl-[acp]  (cytosol)

9. (3R)-3-Hydroxybutanoyl-[acyl-carrier-protein] hydro-lyase (rxn05331), EC 2.3.1.85, 2.3.1.86, 4.2.1.58, 4.2.1.60, 4.2.1.61
   D-3-Hydroxydodecanoyl-[acp] <-> H2O + (2E)-Dodecenoyl-[acp]  (cytosol)

10. Dodecanoyl-[acyl-carrier protein]:malonyl-CoA (rxn05324), EC 1.3.1.9, 2.3.1.86
   NADH + H+ + (2E)-Dodecenoyl-[acp] -> NAD + Dodecanoyl-ACP  (cytosol)

11. dodecanoyl-[acyl-carrier-protein]:malonyl-[acyl-carrier-protein] (rxn05345), EC 2.3.1.41, 2.3.1.85, 2.3.1.86, 2.3.1.179, 2.3.1.180
   H+ + Dodecanoyl-ACP + Malonyl-acyl-carrierprotein- -> CO2 + 3-oxotetradecanoyl-acp + ACP  (cytosol)

12. (3R)-3-Hydroxytetradecanoyl-[acyl-carrier-protein]:NADP+ (rxn05342), EC 1.1.1.100, 2.3.1.85, 2.3.1.86
   NADPH + H+ + 3-oxotetradecanoyl-acp -> NADP + HMA  (cytosol)

13. (3R)-3-Hydroxypalmitoyl-[acyl-carrier-protein] hydro-lyase (rxn05335), EC 2.3.1.85, 2.3.1.86, 4.2.1.61
   HMA <-> H2O + (2E)-Tetradecenoyl-[acp]  (cytosol)

14. Tetradecanoyl-[acyl-carrier protein]:malonyl-CoA (rxn05323), EC 1.3.1.9, 2.3.1.86
   NADH + H+ + (2E)-Tetradecenoyl-[acp] -> NAD + Myristoyl-ACP  (cytosol)

15. Tetradecanoyl-[acyl-carrier protein]:malonyl-[acyl-carrier-protein] (rxn05344), EC 2.3.1.41, 2.3.1.85, 2.3.1.86, 2.3.1.179, 2.3.1.180
   H+ + Myristoyl-ACP + Malonyl-acyl-carrierprotein- -> CO2 + 3-oxohexadecanoyl-acp + ACP  (cytosol)

16. (3R)-3-Hydroxypalmitoyl-[acyl-carrier-protein]:NADP+ oxidoreductase (rxn05336), EC 1.1.1.100, 2.3.1.85, 2.3.1.86
   NADPH + H+ + 3-oxohexadecanoyl-acp -> NADP + R-3-hydroxypalmitoyl-acyl-carrierprotein-  (cytosol)

17. (3R)-3-Hydroxypalmitoyl-[acyl-carrier-protein] hydro-lyase (rxn05332), EC 2.3.1.85, 2.3.1.86, 4.2.1.61
   R-3-hydroxypalmitoyl-acyl-carrierprotein- <-> H2O + (2E)-Hexadecenoyl-[acp]  (cytosol)

18. Hexadecanoyl-[acyl-carrier protein]:malonyl-CoA (rxn05328), EC 1.3.1.9, 2.3.1.86
   NADH + H+ + (2E)-Hexadecenoyl-[acp] -> NAD + hexadecanoyl-acp  (cytosol)

19. Oleoyl-[acyl-carrier-protein] hydrolase (rxn06033), EC 2.3.1.85, 3.1.2.14
   H2O + hexadecanoyl-acp -> H+ + Palmitate + ACP  (cytosol)

20. Palmitate:CoA ligase (AMP-forming) (rxn00947), EC 6.2.1.3
   ATP + CoA + H+ + Palmitate -> PPi + AMP + Palmitoyl-CoA  (cytosol)

21. Hexadecanoyl-[acyl-carrier protein:malonyl-CoA (rxn05354), EC 1.3.1.10, 2.3.1.85
   NADPH + H+ + (2E)-Hexadecenoyl-[acp] -> NADP + hexadecanoyl-acp  (cytosol)

22. fatty-acyl-ACP hydrolase (rxn08434), EC 3.1.2.14
   H2O + Myristoyl-ACP -> H+ + Myristic acid + ACP  (cytosol)

23. Tetradecanoyl-[acyl-carrier protein]:malonyl-CoA (rxn05351), EC 1.3.1.10, 2.3.1.85
   NADPH + H+ + (2E)-Tetradecenoyl-[acp] -> NADP + Myristoyl-ACP  (cytosol)

24. Dodecanoyl-[acyl-carrier-protein] hydrolase (rxn06556), EC 3.1.2.21, 3.1.2.14
   H2O + Dodecanoyl-ACP -> H+ + ddca + ACP  (cytosol)

25. Dodecanoyl-[acyl-carrier protein]: malonyl-CoA (rxn05355), EC 1.3.1.10, 2.3.1.85
   NADPH + H+ + (2E)-Dodecenoyl-[acp] -> NADP + Dodecanoyl-ACP  (cytosol)

26. fatty-acyl-ACP hydrolase (rxn08433), EC 3.1.2.14, 3.1.2.-
   H2O + Decanoyl-ACP -> H+ + Decanoate + ACP  (cytosol)

27. Decanoyl-[acyl-carrier protein]:malonyl-CoA (rxn05356), EC 1.3.1.10, 2.3.1.85
   NADPH + H+ + (2E)-Decenoyl-[acp] -> NADP + Decanoyl-ACP  (cytosol)

28. butyryl-[acyl-carrier protein]:malonyl-[acyl-carrier-protein] (rxn05346), EC 2.3.1.41, 2.3.1.85, 2.3.1.86, 2.3.1.179, 2.3.1.180
   H+ + Butyryl-ACP + Malonyl-acyl-carrierprotein- -> CO2 + 3-Oxohexanoyl-[acp] + ACP  (cytosol)

29. (3R)-3-Hydroxyhexanoyl-[acyl-carrier-protein]:NADP+ oxidoreductase (rxn05337), EC 1.1.1.100, 2.3.1.85, 2.3.1.86
   NADPH + H+ + 3-Oxohexanoyl-[acp] -> NADP + D-3-Hydroxyhexanoyl-[acp]  (cytosol)

30. (3R)-3-Hydroxybutanoyl-[acyl-carrier-protein] hydro-lyase (rxn05330), EC 2.3.1.85, 2.3.1.86, 4.2.1.58
   D-3-Hydroxyhexanoyl-[acp] <-> H2O + (2E)-Hexenoyl-[acp]  (cytosol)

31. Hexanoyl-[acyl-carrier protein]:malonyl-CoA (rxn05326), EC 1.3.1.9, 2.3.1.86
   NADH + H+ + (2E)-Hexenoyl-[acp] -> NAD + Hexanoyl-ACP  (cytosol)

32. hexanoyl-[acyl-carrier protein]:malonyl-[acyl-carrier-protein] (rxn05350), EC 2.3.1.41, 2.3.1.85, 2.3.1.86, 2.3.1.179, 2.3.1.180
   H+ + Hexanoyl-ACP + Malonyl-acyl-carrierprotein- -> CO2 + 3-oxooctanoyl-acp + ACP  (cytosol)

33. (3R)-3-Hydroxyoctanoyl-[acyl-carrier-protein]:NADP+ oxidoreductase (rxn05341), EC 1.1.1.100, 2.3.1.85, 2.3.1.86
   NADPH + H+ + 3-oxooctanoyl-acp -> NADP + (R)-3-Hydroxyoctanoyl-[acyl-carrier protein]  (cytosol)

34. (3R)-3-Hydroxybutanoyl-[acyl-carrier-protein] hydro-lyase (rxn05334), EC 2.3.1.85, 2.3.1.86, 4.2.1.58, 4.2.1.59, 4.2.1.61
   (R)-3-Hydroxyoctanoyl-[acyl-carrier protein] <-> H2O + (2E)-Octenoyl-[acp]  (cytosol)

35. Octanoyl-[acyl-carrier protein]:malonyl-CoA (rxn05325), EC 1.3.1.9, 2.3.1.86
   NADH + H+ + (2E)-Octenoyl-[acp] -> NAD + Octanoyl-ACP  (cytosol)

36. fatty-acyl-ACP hydrolase (rxn08438), EC 3.1.2.14, 3.1.2.-
   H2O + Octanoyl-ACP -> H+ + octanoate + ACP  (cytosol)

37. Octanoyl-[acyl-carrier protein]:malonyl-CoA (rxn05352), EC 1.3.1.10, 2.3.1.85
   NADPH + H+ + (2E)-Octenoyl-[acp] -> NADP + Octanoyl-ACP  (cytosol)

38. Hexanoyl-[acyl-carrier protein]:oxoacyl- and enoyl-reducing and (rxn05357), EC 1.3.1.10, 2.3.1.85
   NADPH + H+ + (2E)-Hexenoyl-[acp] -> NADP + Hexanoyl-ACP  (cytosol)

39. Acyl-[acyl-carrier-protein]:malonyl-[acyl-carrier-protein] (rxn05347), EC 2.3.1.41, 2.3.1.85, 2.3.1.86, 2.3.1.179, 2.3.1.180
   H+ + Malonyl-acyl-carrierprotein- + Acetyl-ACP -> CO2 + Acetoacetyl-ACP + ACP  (cytosol)

40. (3R)-3-Hydroxybutanoyl-[acyl-carrier protein]:NADP+ oxidoreductase (rxn05339), EC 1.1.1.100, 2.3.1.85, 2.3.1.86
   NADP + (R)-3-Hydroxybutanoyl-[acyl-carrier protein] <-> NADPH + H+ + Acetoacetyl-ACP  (cytosol)

41. (3R)-3-Hydroxybutanoyl-[acyl-carrier-protein] hydro-lyase (rxn05329), EC 4.2.1.58
   (R)-3-Hydroxybutanoyl-[acyl-carrier protein] <-> H2O + But-2-enoyl-[acyl-carrier protein]  (cytosol)

42. Butyryl-[acyl-carrier protein]:malonyl-CoA (rxn05322), EC 1.3.1.9, 2.3.1.86
   NADH + H+ + But-2-enoyl-[acyl-carrier protein] -> NAD + Butyryl-ACP  (cytosol)

43. Butyryl-[acyl-carrier protein]:malonyl-CoA (rxn05353), EC 1.3.1.10
   NADPH + H+ + But-2-enoyl-[acyl-carrier protein] -> NADP + Butyryl-ACP  (cytosol)

44. 3oxoacyl-acp reductase (c18:0) (rxn07577), EC 1.1.1.100
   NADPH + H+ + 3-Oxostearoyl-[acp] -> NADP + 3-Hydroxystearoyl-[acp]  (cytosol)

45. 3hydroxyacyl-acp dehydratase (c18:0) (rxn07578), EC 4.2.1.-
   H2O + (2E)-Octadecenoyl-[acp] -> 3-Hydroxystearoyl-[acp]  (cytosol)

46. rxn07579, EC 1.3.1.-
   NADH + H+ + (2E)-Octadecenoyl-[acp] -> NAD + Stearoyl-[acyl-carrier protein]  (cytosol)

47. fatty-acyl-ACP hydrolase (rxn09456), EC 3.1.2.14
   H2O + Octadecanoyl-ACP -> H+ + ocdca + ACP  (cytosol)